A KEGG organism pathway
Organism: Muntiacus reevesi (Reeves' muntjac) (Eukaryotes > Animals > Mammals > Artiodactyla)
Genes are placed on KEGG's reference pathway by orthology. The organism may not use every step.

## Interactions and regulation (reference wiring, genes placed by orthology)
* IFNG binds IFNGR1/IFNGR2.
* IFNGR1/IFNGR2 binds JAK1/JAK2.
* JAK1/JAK2 activates STAT1 by phosphorylation.
* STAT1 activates CIITA.
* STAT1 induces expression of NOS2.
* CIITA induces expression of 136151031 [MHC2] group (136151031 [MHC2], 136151183 [MHC2], 136151258 [MHC2], 136151274 [MHC2], 136151290 [MHC2], 136151293 [MHC2], 136151472 [MHC2], 136151520 [MHC2], 136151522 [MHC2], 136151523 [MHC2], 136151524 [MHC2], 136151568 [MHC2], 136151796 [MHC2], 136151844 [MHC2]).
* LY96 binds TLR4.
* TLR4 activates MYD88.
* MYD88 activates IRAK1/IRAK4.
* IRAK1/IRAK4 activates TRAF6.
* TRAF6 activates the complex of TAB1/TAB2 + MAP3K7.
* SOCS1 inhibits JAK1/JAK2 by binding.
* LAMC1 group (LAMC1, LAMB1, LAMA2, LAMA1, LAMA5, LAMA3, LAMA4, LAMB3, LAMB4, LAMC2, LAMC3) binds ITGA6/ITGB1.
* HSPA1L group (HSPA1L, HSPA8, HSPA6, 136151323 [HSPA1_6_8], 136151381 [HSPA1_6_8]) binds TLR2.
* TLR2 activates MYD88.
* MAP3K7 activates MAP2K3/MAP2K6 and CHUK/IKBKB/IKBKG by phosphorylation.
* MAP3K7 indirectly activates MAPK10/MAPK9/MAPK8 and MAPK1/MAPK3 by phosphorylation.
* MAP2K3/MAP2K6 activates MAPK13 group (MAPK13, MAPK14, MAPK11, MAPK12) by phosphorylation.
* CHUK/IKBKB/IKBKG phosphorylates NFKBIA/NFKBIB.
* NFKBIA/NFKBIB dissociates from NFKB1/RELA.
* NFKB1/RELA induces expression of NOS2, IL12A/IL12B, TNF, BCL2/136157257 [BCL2L1]/136164036 [BCL2L1] and BIRC3 group (BIRC3, BIRC2, XIAP, BIRC7).
* BIRC3 group inhibits CASP9 and CASP3.
* CASP9 activates CASP3.
* TNF binds TNFRSF1A.
* TNFRSF1A indirectly activates CASP8.
* CASP8 activates CASP3.
* CD40LG binds CD40.
* CD40 indirectly induces expression of IL12A/IL12B.
* GNAI3 group (GNAI3, GNAI2, GNAI1, GNAO1) indirectly activates PIK3CG/PIK3R6/PIK3R5.
* PIK3CG/PIK3R6/PIK3R5 activates PDPK1 via Phosphatidylinositol-3,4,5-trisphosphate.
* PDPK1 activates AKT1/AKT2/AKT3 by phosphorylation.
* AKT1/AKT2/AKT3 inhibits BAD by phosphorylation.
* PPIF activates CCR5.
* CCR5 activates GNAI3 group.
* GNAI3 group indirectly induces expression of IL12A/IL12B.
* ALOX5 is linked to Lipoxin A4 (relation type not given).
* IL10 binds IL10RA/IL10RB.
* IL10RA/IL10RB binds JAK1/TYK2.
* JAK1/TYK2 activates STAT3 by phosphorylation.
* STAT3 indirectly represses expression of IL12A/IL12B.

## Genes
* ALOX5 (136158185): arachidonate 5-lipoxygenase [K00461; EC 1.13.11.34]
* BAD (136169687): Bcl-2-antagonist of cell death [K02158]
* BCL2 (136166516): apoptosis regulator Bcl-2 [K02161]
* CASP3 (136176683): caspase 3 [K02187; EC 3.4.22.56]
* NFKB1 (136148014): nuclear factor NF-kappa-B p105 subunit [K02580]
* NFKBIB (136161311): NF-kappa-B inhibitor beta [K02581]
* TNF (136151437): tumor necrosis factor superfamily, member 2 [K03156]
* TNFRSF1A (136173123): tumor necrosis factor receptor superfamily member 1A [K03158]
* CD40 (136159657): tumor necrosis factor receptor superfamily member 5 [K03160]
* CD40LG (136154286): tumor necrosis factor ligand superfamily member 5 [K03161]
* TRAF6 (136174235): TNF receptor-associated factor 6 [K03175; EC 2.3.2.27]
* 136151323: heat shock 70 kDa protein 1B-like [K03283]
* 136151381: heat shock 70 kDa protein 1B [K03283]
* HSPA1L (136151939): (RefSeq) heat shock 70 kDa protein 1-like [K03283]
* HSPA8 (136176008): (RefSeq) heat shock cognate 71 kDa protein isoform X1 [K03283]
* HSPA6 (136176507): (RefSeq) heat shock 70 kDa protein 6 [K03283]
* CCR5 (136167848): C-C chemokine receptor type 5 [K04180]
* MAPK1 (136145840): (RefSeq) mitogen-activated protein kinase 1 isoform X1 [K04371; EC 2.7.11.24]
* MAPK3 (136160648): (RefSeq) mitogen-activated protein kinase 3 [K04371; EC 2.7.11.24]
* CASP8 (136164999): caspase 8 [K04398; EC 3.4.22.61]
* CASP9 (136168501): caspase 9 [K04399; EC 3.4.22.62]
* TAB1 (136174220): TAK1-binding protein 1 [K04403]
* TAB2 (136165167): TAK1-binding protein 2 [K04404]
* MAP3K7 (136150660): mitogen-activated protein kinase kinase kinase 7 [K04427; EC 2.7.11.25]
* MAP2K3 (136149545): mitogen-activated protein kinase kinase 3 [K04432; EC 2.7.12.2]
* MAP2K6 (136150052): mitogen-activated protein kinase kinase 6 [K04433; EC 2.7.12.2]
* MAPK10 (136152807): mitogen-activated protein kinase 8/9/10 (c-Jun N-terminal kinase) [K04440; EC 2.7.11.24]
* MAPK9 (136155485): mitogen-activated protein kinase 8/9/10 (c-Jun N-terminal kinase) [K04440; EC 2.7.11.24]
* MAPK8 (136159918): mitogen-activated protein kinase 8/9/10 (c-Jun N-terminal kinase) [K04440; EC 2.7.11.24]
* MAPK13 (136151288): p38 MAP kinase [K04441; EC 2.7.11.24]
* MAPK14 (136151773): p38 MAP kinase [K04441; EC 2.7.11.24]
* MAPK11 (136160594): p38 MAP kinase [K04441; EC 2.7.11.24]
* MAPK12 (136175484): p38 MAP kinase [K04441; EC 2.7.11.24]
* JAK2 (136148559): Janus kinase 2 [K04447; EC 2.7.10.2]
* AKT1 (136147120): RAC serine/threonine-protein kinase [K04456; EC 2.7.11.1]
* AKT2 (136161334): RAC serine/threonine-protein kinase [K04456; EC 2.7.11.1]
* AKT3 (136168320): RAC serine/threonine-protein kinase [K04456; EC 2.7.11.1]
* CHUK (136160045): inhibitor of nuclear factor kappa-B kinase subunit alpha [K04467; EC 2.7.11.10]
* GNAO1 (136160996): (RefSeq) guanine nucleotide-binding protein G(o) subunit alpha isoform X1 [K04534]
* 136157257: bcl-2-like protein 1 [K04570]
* 136164036: bcl-2-like protein 1 [K04570]
* GNAI3 (136147969): (RefSeq) guanine nucleotide-binding protein G(i) subunit alpha-3 [K04630]
* GNAI2 (136166807): (RefSeq) guanine nucleotide-binding protein G(i) subunit alpha-2 [K04630]
* GNAI1 (136171075): (RefSeq) guanine nucleotide-binding protein G(i) subunit alpha-1 [K04630]
* IFNG (136166154): interferon gamma [K04687]
* STAT3 (136150036): signal transducer and activator of transcription 3 [K04692]
* SOCS1 (136158476): suppressor of cytokine signaling 1 [K04694]
* XIAP (136153339): E3 ubiquitin-protein ligase XIAP [K04725; EC 2.3.2.27]
* MYD88 (136167733): myeloid differentiation primary response protein MyD88 [K04729]
* IRAK1 (136153383): interleukin-1 receptor-associated kinase 1 [K04730; EC 2.7.11.1]
* IRAK4 (136167200): interleukin-1 receptor-associated kinase 4 [K04733; EC 2.7.11.1]
* NFKBIA (136147363): NF-kappa-B inhibitor alpha [K04734]
* RELA (136169741): transcription factor p65 [K04735]
* IFNGR1 (136165211): interferon gamma receptor 1 [K05132]
* IFNGR2 (136152375): interferon gamma receptor 2 [K05133]
* IL10RA (136175003): interleukin 10 receptor alpha [K05134]
* IL10RB (136152261): interleukin 10 receptor beta [K05135]
* LY96 (136144975): lymphocyte antigen 96 [K05400]
* IL12A (136173428): interleukin 12A [K05406]
* IL12B (136168636): interleukin 12B [K05425]
* IL10 (136168954): interleukin 10 [K05443]
* LAMC1 (136168555): laminin, gamma 1 [K05635]
* LAMB1 (136171181): laminin, beta 1 [K05636]
* LAMA2 (136165234): laminin, alpha 1/2 [K05637]
* LAMA1 (136167653): laminin, alpha 1/2 [K05637]
* ITGB1 (136159163): (RefSeq) integrin beta-1 isoform X1 [K05719]
* LAMA5 (136159437): laminin, alpha 3/5 [K06240]
* LAMA3 (136166319): laminin, alpha 3/5 [K06240]
* LAMA4 (136150914): laminin, alpha 4 [K06241]
* LAMB3 (136168612): laminin, beta 3 [K06244]
* LAMB4 (136170307): laminin, beta 4 [K06245]
* LAMC2 (136169190): laminin, gamma 2 [K06246]
* LAMC3 (136163692): laminin, gamma 3 [K06247]
* PDPK1 (136160449): 3-phosphoinositide dependent protein kinase-1 [K06276; EC 2.7.11.1]
* ITGA6 (136165385): (RefSeq) integrin alpha-6 isoform X1 [K06485]
* 136151031: HLA class II histocompatibility antigen, DM alpha chain isoform X1 [K06752]
* 136151183: DLA class II histocompatibility antigen, DR-1 beta chain-like [K06752]
* 136151258: HLA class II histocompatibility antigen, DO beta chain [K06752]
* 136151274: HLA class II histocompatibility antigen, DO alpha chain-like isoform X1 [K06752]
* 136151290: DLA class II histocompatibility antigen, DR-1 beta chain-like [K06752]
* 136151293: SLA class II histocompatibility antigen, DQ haplotype D alpha chain-like [K06752]
* 136151472: HLA class II histocompatibility antigen, DM beta chain [K06752]
* 136151520: boLa class II histocompatibility antigen, DQB*0101 beta chain-like [K06752]
* 136151522: boLa class II histocompatibility antigen, DQB*0101 beta chain [K06752]
* 136151523: SLA class II histocompatibility antigen, DQ haplotype D alpha chain-like [K06752]
* 136151524: HLA class II histocompatibility antigen, DQ alpha 2 chain-like [K06752]
* 136151568: HLA class II histocompatibility antigen, DR alpha chain [K06752]
* 136151796: DLA class II histocompatibility antigen, DR-1 beta chain-like [K06752]
* 136151844: HLA class II histocompatibility antigen, DQ beta 1 chain-like [K06752]
* IKBKB (136176458): inhibitor of nuclear factor kappa-B kinase subunit beta [K07209; EC 2.7.11.10]
* IKBKG (136154009): inhibitor of nuclear factor kappa-B kinase subunit gamma [K07210]
* CIITA (136158475): MHC class II transactivator [K08060; EC 2.7.11.1]
* PPIF (136158126): peptidyl-prolyl isomerase F (cyclophilin D) [K09565; EC 5.2.1.8]
* TLR2 (136145957): (RefSeq) toll-like receptor 2 [K10159]
* TLR4 (136176610): toll-like receptor 4 [K10160]
* JAK1 (136150785): Janus kinase 1 [K11217; EC 2.7.10.2]
* TYK2 (136155722): non-receptor tyrosine-protein kinase TYK2 [K11219; EC 2.7.10.2]
* STAT1 (136165051): signal transducer and activator of transcription 1 [K11220]
* LDLR (136155747): low-density lipoprotein receptor [K12473]
* NOS2 (136149257): nitric-oxide synthase, inducible [K13241; EC 1.14.13.39]
* TGFB1 (136161363): transforming growth factor beta-1 [K13375]
* TGFB2 (136169988): transforming growth factor beta-2 [K13376]
* TGFB3 (136171685): transforming growth factor beta-3 [K13377]
* BIRC3 (136174098): baculoviral IAP repeat-containing protein 2/3 [K16060]
* BIRC2 (136174355): baculoviral IAP repeat-containing protein 2/3 [K16060]
* BIRC7 (136157905): baculoviral IAP repeat-containing protein 7/8 [K16061]
* PIK3CG (136170996): phosphatidylinositol-4,5-bisphosphate 3-kinase catalytic subunit gamma [K21289; EC 2.7.1.153]
* PIK3R6 (136149727): phosphoinositide-3-kinase regulatory subunit 5/6 [K21290]
* PIK3R5 (136149861): phosphoinositide-3-kinase regulatory subunit 5/6 [K21290]

The pathway described above: Toxoplasmosis - Muntiacus reevesi (Reeves' muntjac)
KEGG pathway mree05145
Class: Human Diseases > Infectious disease: parasitic

Toxoplasma gondii is an obligate intracellular parasite that is prevalent worldwide. The tachyzoite form acquired by oral ingestion downmodulates proinflammatory signaling pathways via various mechanisms. During early infection, nuclear translocation of NFkB is temporally blocked and p38 MAPK phosphorylation is prevented, suppressing IL-12 production. Another pathway for IL-12 induction occurs through CCR5 dependent pathway, but parasitic induction of an eicosanoid LXA4 contributes to the downregulation of IL-12. Direct activation of STAT3 by the parasite enhance anti-inflammatory function of IL-10 and TGF beta. T. gondii can cause lifelong chronic infection by establishing an anti-apoptotic environment through induction of bcl-2 or IAPs and by redirecting LDL-mediated cholesterol transport to scavenge nutrients from the host.
